Glycine biosynthesis in Tolumonas osonensis

Class: Amino-acid biosynthesis. Proteins placed by automatic annotation (unreviewed entries).

Sub-pathway: glycine from L-serine
Step 1 of 1: glycine hydroxymethyltransferase (EC 2.1.2.1). Genes: glyA (HNR75_000960, A0A841G813)
  (6R)-5,10-methylene-5,6,7,8-tetrahydrofolate + glycine + H2O = (6S)-5,6,7,8-tetrahydrofolate + L-serine [RHEA:15481]
